DTTP biosynthesis in Lysobacter concretionis Ko07 = DSM 16239

Class: Pyrimidine metabolism. Proteins placed by automatic annotation (unreviewed entries).

Member: thymidylate synthase (EC 2.1.1.45). Genes: thyA (N792_03195, A0A0A0EKE9)
  dUMP + (6R)-5,10-methylene-5,6,7,8-tetrahydrofolate = 7,8-dihydrofolate + dTMP [RHEA:12104]
